Organism: Dendronalium phyllosphericum CENA369. Proteins placed by automatic annotation (unreviewed entries).

Sub-pathway: CoA from (R)-pantothenate
Step 1 of 5: pantothenate kinase (EC 2.7.1.33). Genes: coaX (I8752_06420, A0A8J7I501)
  (R)-pantothenate + ATP = (R)-4'-phosphopantothenate + ADP + H(+) [RHEA:16373]
Step 3 of 5: phosphopantothenoylcysteine decarboxylase (EC 4.1.1.36); phosphopantothenate--cysteine ligase (CTP) (EC 6.3.2.5). Genes: coaBC (I8752_20525, A0A8J7I3J9)
  N-[(R)-4-phosphopantothenoyl]-L-cysteine + H(+) = (R)-4'-phosphopantetheine + CO2 [RHEA:16793]
  (R)-4'-phosphopantothenate + L-cysteine + CTP = N-[(R)-4-phosphopantothenoyl]-L-cysteine + CMP + diphosphate + H(+) [RHEA:19397]
Step 4 of 5: pantetheine-phosphate adenylyltransferase (EC 2.7.7.3). Genes: coaD (I8752_18055, A0A8J7I340)
  (R)-4'-phosphopantetheine + ATP + H(+) = 3'-dephospho-CoA + diphosphate [RHEA:19801]
Step 5 of 5: dephospho-CoA kinase (EC 2.7.1.24). Genes: coaE (I8752_28455, A0A8J7IAS5)
  3'-dephospho-CoA + ATP = ADP + CoA + H(+) [RHEA:18245]

Pathway: coenzyme A biosynthesis (cofactor biosynthesis) in Dendronalium phyllosphericum CENA369.
